Organism: Handroanthus impetiginosus. Proteins placed by automatic annotation (unreviewed entries).

Sub-pathway: N(2)-acetyl-L-ornithine from L-glutamate
Step 1 of 4: amino-acid N-acetyltransferase (EC 2.3.1.1). Genes: CDL12_13535 (A0A2G9H968), CDL12_06872 (A0A2G9HSF0)
  L-glutamate + acetyl-CoA = N-acetyl-L-glutamate + CoA + H(+) [RHEA:24292]
Step 1 of 4: amino-acid N-acetyltransferase (EC 2.3.1.1); glutamate N-acetyltransferase (EC 2.3.1.35). Genes: CDL12_15418 (A0A2G9H369)
  L-glutamate + acetyl-CoA = N-acetyl-L-glutamate + CoA + H(+) [RHEA:24292]
  N(2)-acetyl-L-ornithine + L-glutamate = N-acetyl-L-glutamate + L-ornithine [RHEA:15349]
Step 3 of 4: N-acetyl-gamma-glutamyl-phosphate reductase (EC 1.2.1.38). Genes: CDL12_19144 (A0A2G9GSN6)
  N-acetyl-L-glutamate 5-semialdehyde + phosphate + NADP(+) = N-acetyl-L-glutamyl 5-phosphate + NADPH + H(+) [RHEA:21588]
Step 4 of 4: acetylornithine transaminase (EC 2.6.1.11). Genes: CDL12_08662 (A0A2G9HME0)
  N(2)-acetyl-L-ornithine + 2-oxoglutarate = N-acetyl-L-glutamate 5-semialdehyde + L-glutamate [RHEA:18049]

Not placed at a step:
Other members. Genes: CDL12_11805 (A0A2G9HDF7), CDL12_11754 (A0A2G9HE98)

Pathway: L-arginine biosynthesis (amino-acid biosynthesis) in Handroanthus impetiginosus.
